Organism: Cercocebus atys. Proteins placed by automatic annotation (unreviewed entries).

Sub-pathway: alpha-D-mannose 1-phosphate from D-fructose 6-phosphate
Step 1 of 2: mannose-6-phosphate isomerase (EC 5.3.1.8). Genes: ENSCATG00000038991.1 (A0A2K5N2Q8)
  D-mannose 6-phosphate = D-fructose 6-phosphate [RHEA:12356]
Step 2 of 2: phosphomannomutase (EC 5.4.2.8). Genes: ENSCATG00000038769.1 (A0A2K5N1F2), ENSCATG00000041928.1 (A0A2K5NLS9)
  alpha-D-mannose 1-phosphate = D-mannose 6-phosphate [RHEA:11140]

Sub-pathway: GDP-alpha-D-mannose from alpha-D-mannose 1-phosphate (GTP route)
Step 1 of 1: mannose-1-phosphate guanylyltransferase (EC 2.7.7.13). Genes: ENSCATG00000038201.1 (A0A2K5MXR6)
  alpha-D-mannose 1-phosphate + GTP + H(+) = GDP-alpha-D-mannose + diphosphate [RHEA:15229]

Not placed at a step:
Other members. Genes: ENSCATG00000038201.1 (A0A2K5MY33)

Pathway: GDP-alpha-D-mannose biosynthesis (nucleotide-sugar biosynthesis) in Cercocebus atys.
